Organism: Homo sapiens

Components:
KPNA5 (Importin subunit alpha-6, UniProt O15131)
SPOP (Speckle-type POZ protein, UniProt O43791)
XCL1 (Lymphotactin, UniProt P47992)
SPOPL (Speckle-type POZ protein-like, UniProt Q6IQ16)

hu.MAP: huMAP3_11284.1
Evidence: machine learning method evidence used in automatic assertion (ECO:0008004)

Complex: Predicted complex KPNA5-SPOP-SPOPL-XCL1
Complex Portal accession: CPX-25351